# Lipoic acid metabolism - Staphylococcus lloydii
KEGG pathway sllo00785
Organism: Staphylococcus lloydii (Prokaryotes > Bacteria > Bacilli > Staphylococcus)
Derived from the reference map by orthology, which does not show that the pathway is active here.
Class: Metabolism > Metabolism of cofactors and vitamins

Pyruvate oxidation, pyruvate => acetyl-CoA (module M00307, complete in this genome):
(1) Pyruvate + Thiamin diphosphate => 2-(alpha-Hydroxyethyl)thiamine diphosphate. Pyruvate + Thiamin diphosphate <=> 2-(alpha-Hydroxyethyl)thiamine diphosphate + CO2 (R00014, EC 1.2.4.1). Catalysed by pyruvate dehydrogenase E1 component subunit alpha: pdhA (ISP08_08545); pyruvate dehydrogenase E1 component subunit beta: ISP08_08540.
(2) 2-(alpha-Hydroxyethyl)thiamine diphosphate + Enzyme N6-(lipoyl)lysine <=> [Dihydrolipoyllysine-residue acetyltransferase] S-acetyldihydrolipoyllysine + Thiamin diphosphate (R03270, EC 1.2.4.1). Catalysed by pyruvate dehydrogenase E1 component subunit alpha: pdhA; pyruvate dehydrogenase E1 component subunit beta: ISP08_08540.
(3) [Dihydrolipoyllysine-residue acetyltransferase] S-acetyldihydrolipoyllysine => Acetyl-CoA + Enzyme N6-(dihydrolipoyl)lysine. Acetyl-CoA + Enzyme N6-(dihydrolipoyl)lysine <=> CoA + [Dihydrolipoyllysine-residue acetyltransferase] S-acetyldihydrolipoyllysine (R02569, EC 2.3.1.12). Catalysed by pyruvate dehydrogenase E2 component (dihydrolipoyllysine-residue acetyltransferase): ISP08_08535.
  Alternative to steps 1-3: Pyruvate => Acetyl-CoA. Pyruvate + CoA + NAD+ <=> Acetyl-CoA + CO2 + NADH + H+ (R00209, EC 1.2.1.104). Catalysed by pyruvate dehydrogenase E1 component subunit alpha: pdhA; pyruvate dehydrogenase E1 component subunit beta: ISP08_08540; dihydrolipoyl dehydrogenase: lpdA (ISP08_06635), lpdA (ISP08_08530); pyruvate dehydrogenase E2 component (dihydrolipoyllysine-residue acetyltransferase): ISP08_08535.
(4) Enzyme N6-(dihydrolipoyl)lysine <=> Enzyme N6-(lipoyl)lysine. Enzyme N6-(dihydrolipoyl)lysine + NAD+ <=> Enzyme N6-(lipoyl)lysine + NADH + H+ (R07618, EC 1.8.1.4). Catalysed by dihydrolipoyl dehydrogenase: lpdA.

Glycine cleavage system (module M00621, complete in this genome):
(1) Glycine + Lipoylprotein <=> [Protein]-S8-aminomethyldihydrolipoyllysine + CO2 (R03425, EC 1.4.4.2). Catalysed by glycine cleavage system P protein (glycine dehydrogenase) subunit 1: gcvPA (ISP08_06550); glycine cleavage system P protein (glycine dehydrogenase) subunit 2: gcvPB (ISP08_06555).
(2) [Protein]-S8-aminomethyldihydrolipoyllysine + Tetrahydrofolate <=> Dihydrolipoylprotein + 5,10-Methylenetetrahydrofolate + Ammonia (R04125, EC 2.1.2.10). Catalysed by glycine cleavage system T protein (aminomethyltransferase): gcvT (ISP08_06545).
(3) Dihydrolipoylprotein <=> Lipoylprotein. Dihydrolipoylprotein + NAD+ <=> Lipoylprotein + NADH + H+ (R03815, EC 1.8.1.4). Catalysed by dihydrolipoyl dehydrogenase: lpdA.
(4) From the substrate of step 2: Glycine + Tetrahydrofolate => Ammonia + 5,10-Methylenetetrahydrofolate. Glycine + Tetrahydrofolate + NAD+ <=> 5,10-Methylenetetrahydrofolate + Ammonia + CO2 + NADH + H+ (R01221, EC 1.4.1.27). Catalysed by glycine cleavage system P protein (glycine dehydrogenase) subunit 1: gcvPA; glycine cleavage system P protein (glycine dehydrogenase) subunit 2: gcvPB; dihydrolipoyl dehydrogenase: lpdA; glycine cleavage system T protein (aminomethyltransferase): gcvT; glycine cleavage system H protein: gcvH (ISP08_09365).

Lipoic acid biosynthesis, animals and bacteria, octanoyl-ACP => dihydrolipoyl-H => dihydrolipoyl-E2 (module M00883, complete in this genome):
(1) Octanoyl-[acp] => [Glycine cleavage system H]-N6-octanoyl-L-lysine. Octanoyl-[acp] + Glycine cleavage system H <=> [Glycine cleavage system H]-N6-octanoyl-L-lysine + Acyl-carrier protein (R12428, EC 2.3.1.181). Catalysed by lipoyl(octanoyl) transferase: ISP08_06565.
(2) [Glycine cleavage system H]-N6-octanoyl-L-lysine => Dihydrolipoylprotein. [Glycine cleavage system H]-N6-octanoyl-L-lysine + [Fe-S] cluster scaffold protein carrying a [4Fe-4S]2+ cluster + 2 S-Adenosyl-L-methionine + 2 Reduced [2Fe-2S] ferredoxin + 8 H+ <=> Dihydrolipoylprotein + [Fe-S] cluster scaffold protein + 2 Hydrogen sulfide + 4 Fe2+ + 2 L-Methionine + 2 5'-Deoxyadenosine + 2 Oxidized [2Fe-2S] ferredoxin (R12424, EC 2.8.1.8). Catalysed by lipoyl synthase: lipA (ISP08_09295).
(3) Dihydrolipoylprotein => Enzyme N6-(dihydrolipoyl)lysine. Dihydrolipoylprotein + Lipoyl-carrier protein E2 <=> Glycine cleavage system H + Enzyme N6-(dihydrolipoyl)lysine (R12432, EC 2.3.1.204). Catalysed by lipoyl-[GcvH]:protein N-lipoyltransferase: ISP08_10765.

Further reactions:
  [Lipoyl-carrier protein E2]-N6-octanoyl-L-lysine => Enzyme N6-(dihydrolipoyl)lysine. [Lipoyl-carrier protein E2]-N6-octanoyl-L-lysine + [Fe-S] cluster scaffold protein carrying a [4Fe-4S]2+ cluster + 2 S-Adenosyl-L-methionine + 2 Reduced [2Fe-2S] ferredoxin + 8 H+ <=> Enzyme N6-(dihydrolipoyl)lysine + [Fe-S] cluster scaffold protein + 2 Hydrogen sulfide + 4 Fe2+ + 2 L-Methionine + 2 5'-Deoxyadenosine + 2 Oxidized [2Fe-2S] ferredoxin (R12423, EC 2.8.1.8). Catalysed by lipoyl synthase: lipA.
  Links Enzyme N6-(dihydrolipoyl)lysine + 2-Methylpropanoyl-CoA and [Dihydrolipoyllysine-residue (2-methylpropanoyl)transferase] S-(2-methylpropanoyl)dihydrolipoyllysine. 2-Methylpropanoyl-CoA + Enzyme N6-(dihydrolipoyl)lysine <=> CoA + [Dihydrolipoyllysine-residue (2-methylpropanoyl)transferase] S-(2-methylpropanoyl)dihydrolipoyllysine (R02662, EC 2.3.1.168). Catalysed by 2-oxoisovalerate dehydrogenase E2 component (dihydrolipoyl transacylase): ISP08_06650.
  Links Enzyme N6-(dihydrolipoyl)lysine + (S)-2-Methylbutanoyl-CoA and [Dihydrolipoyllysine-residue (2-methylpropanoyl)transferase] S-(2-methylbutanoyl)dihydrolipoyllysine. (S)-2-Methylbutanoyl-CoA + Enzyme N6-(dihydrolipoyl)lysine <=> CoA + [Dihydrolipoyllysine-residue (2-methylpropanoyl)transferase] S-(2-methylbutanoyl)dihydrolipoyllysine (R03174, EC 2.3.1.168). Catalysed by 2-oxoisovalerate dehydrogenase E2 component (dihydrolipoyl transacylase): ISP08_06650.
  Links Enzyme N6-(dihydrolipoyl)lysine + 3-Methylbutanoyl-CoA and [Dihydrolipoyllysine-residue (2-methylpropanoyl)transferase] S-(3-methylbutanoyl)dihydrolipoyllysine. 3-Methylbutanoyl-CoA + Enzyme N6-(dihydrolipoyl)lysine <=> CoA + [Dihydrolipoyllysine-residue (2-methylpropanoyl)transferase] S-(3-methylbutanoyl)dihydrolipoyllysine (R04097, EC 2.3.1.168). Catalysed by 2-oxoisovalerate dehydrogenase E2 component (dihydrolipoyl transacylase): ISP08_06650.
  2-Oxoglutarate + Thiamin diphosphate => 3-Carboxy-1-hydroxypropyl-ThPP. 2-Oxoglutarate + Thiamin diphosphate <=> 3-Carboxy-1-hydroxypropyl-ThPP + CO2 (R00621, EC 1.2.4.2). Catalysed by 2-oxoglutarate dehydrogenase E1 component: ISP08_07075.
  3-Carboxy-1-hydroxypropyl-ThPP + Enzyme N6-(lipoyl)lysine <=> [Dihydrolipoyllysine-residue succinyltransferase] S-succinyldihydrolipoyllysine + Thiamin diphosphate (R03316, EC 1.2.4.2). Catalysed by 2-oxoglutarate dehydrogenase E1 component: ISP08_07075.
  Links Thiamin diphosphate + 3-Methyl-2-oxobutanoic acid and 2-Methyl-1-hydroxypropyl-ThPP. 3-Methyl-2-oxobutanoic acid + Thiamin diphosphate <=> 2-Methyl-1-hydroxypropyl-ThPP + CO2 (R07599, EC 1.2.4.4). Catalysed by 2-oxoisovalerate dehydrogenase E1 component subunit alpha: ISP08_06640; 2-oxoisovalerate dehydrogenase E1 component subunit beta: ISP08_06645.
  Links 2-Methyl-1-hydroxypropyl-ThPP + Enzyme N6-(lipoyl)lysine and Thiamin diphosphate + [Dihydrolipoyllysine-residue (2-methylpropanoyl)transferase] S-(2-methylpropanoyl)dihydrolipoyllysine. 2-Methyl-1-hydroxypropyl-ThPP + Enzyme N6-(lipoyl)lysine <=> [Dihydrolipoyllysine-residue (2-methylpropanoyl)transferase] S-(2-methylpropanoyl)dihydrolipoyllysine + Thiamin diphosphate (R07600, EC 1.2.4.4). Catalysed by 2-oxoisovalerate dehydrogenase E1 component subunit alpha: ISP08_06640; 2-oxoisovalerate dehydrogenase E1 component subunit beta: ISP08_06645.
  Links Thiamin diphosphate + 4-Methyl-2-oxopentanoate and 3-Methyl-1-hydroxybutyl-ThPP. 4-Methyl-2-oxopentanoate + Thiamin diphosphate <=> 3-Methyl-1-hydroxybutyl-ThPP + CO2 (R07601, EC 1.2.4.4). Catalysed by 2-oxoisovalerate dehydrogenase E1 component subunit alpha: ISP08_06640; 2-oxoisovalerate dehydrogenase E1 component subunit beta: ISP08_06645.
  Links 3-Methyl-1-hydroxybutyl-ThPP + Enzyme N6-(lipoyl)lysine and Thiamin diphosphate + [Dihydrolipoyllysine-residue (2-methylpropanoyl)transferase] S-(3-methylbutanoyl)dihydrolipoyllysine. 3-Methyl-1-hydroxybutyl-ThPP + Enzyme N6-(lipoyl)lysine <=> [Dihydrolipoyllysine-residue (2-methylpropanoyl)transferase] S-(3-methylbutanoyl)dihydrolipoyllysine + Thiamin diphosphate (R07602, EC 1.2.4.4). Catalysed by 2-oxoisovalerate dehydrogenase E1 component subunit alpha: ISP08_06640; 2-oxoisovalerate dehydrogenase E1 component subunit beta: ISP08_06645.
  Links Thiamin diphosphate + (S)-3-Methyl-2-oxopentanoic acid and 2-Methyl-1-hydroxybutyl-ThPP. (S)-3-Methyl-2-oxopentanoic acid + Thiamin diphosphate <=> 2-Methyl-1-hydroxybutyl-ThPP + CO2 (R07603, EC 1.2.4.4). Catalysed by 2-oxoisovalerate dehydrogenase E1 component subunit alpha: ISP08_06640; 2-oxoisovalerate dehydrogenase E1 component subunit beta: ISP08_06645.
  Links 2-Methyl-1-hydroxybutyl-ThPP + Enzyme N6-(lipoyl)lysine and Thiamin diphosphate + [Dihydrolipoyllysine-residue (2-methylpropanoyl)transferase] S-(2-methylbutanoyl)dihydrolipoyllysine. 2-Methyl-1-hydroxybutyl-ThPP + Enzyme N6-(lipoyl)lysine <=> [Dihydrolipoyllysine-residue (2-methylpropanoyl)transferase] S-(2-methylbutanoyl)dihydrolipoyllysine + Thiamin diphosphate (R07604, EC 1.2.4.4). Catalysed by 2-oxoisovalerate dehydrogenase E1 component subunit alpha: ISP08_06640; 2-oxoisovalerate dehydrogenase E1 component subunit beta: ISP08_06645.
  [Dihydrolipoyllysine-residue succinyltransferase] S-glutaryldihydrolipoyllysine => Enzyme N6-(dihydrolipoyl)lysine + Glutaryl-CoA. Glutaryl-CoA + Enzyme N6-(dihydrolipoyl)lysine <=> CoA + [Dihydrolipoyllysine-residue succinyltransferase] S-glutaryldihydrolipoyllysine (R02571, EC 2.3.1.61). Catalysed by 2-oxoglutarate dehydrogenase E2 component (dihydrolipoamide succinyltransferase): sucB (ISP08_07080).
  [Dihydrolipoyllysine-residue succinyltransferase] S-succinyldihydrolipoyllysine => Succinyl-CoA + Enzyme N6-(dihydrolipoyl)lysine. Succinyl-CoA + Enzyme N6-(dihydrolipoyl)lysine <=> CoA + [Dihydrolipoyllysine-residue succinyltransferase] S-succinyldihydrolipoyllysine (R02570, EC 2.3.1.61). Catalysed by 2-oxoglutarate dehydrogenase E2 component (dihydrolipoamide succinyltransferase): sucB.
  (R)-Lipoate => Lipoyl-AMP. ATP + (R)-Lipoate <=> Diphosphate + Lipoyl-AMP (R07770, EC 6.3.1.20). Catalysed by lipoate---protein ligase: ISP08_08835.
  Octanoic acid => [Lipoyl-carrier protein E2]-N6-octanoyl-L-lysine. ATP + Octanoic acid + Lipoyl-carrier protein E2 <=> [Lipoyl-carrier protein E2]-N6-octanoyl-L-lysine + AMP + Diphosphate (R12429, EC 6.3.1.20). Catalysed by lipoate---protein ligase: ISP08_08835.
  (R)-Lipoate => Lipoylprotein. ATP + (R)-Lipoate + Glycine cleavage system H <=> Lipoylprotein + AMP + Diphosphate (R12433, EC 6.3.1.20). Catalysed by lipoate---protein ligase: ISP08_08835.
  Dihydrolipoate => Dihydrolipoyl-AMP. ATP + Dihydrolipoate <=> Dihydrolipoyl-AMP + Diphosphate (R12434). Catalysed by lipoate---protein ligase: ISP08_08835.
  (R)-Lipoate => Enzyme N6-(lipoyl)lysine. ATP + (R)-Lipoate + Lipoyl-carrier protein E2 <=> Enzyme N6-(lipoyl)lysine + AMP + Diphosphate (R12449, EC 6.3.1.20). Catalysed by lipoate---protein ligase: ISP08_08835.

Modules complete in this genome:
  Glycine cleavage system (M00621)
  Pyruvate oxidation, pyruvate => acetyl-CoA (M00307)
  Lipoic acid biosynthesis, animals and bacteria, octanoyl-ACP => dihydrolipoyl-H => dihydrolipoyl-E2 (M00883)
